Male infertility
Organism: Rattus norvegicus. WikiPathways WP4673.
This pathway was inferred from Homo sapiens pathway WP4673.gpml (WP4673_r142471) with a 90.0% conversion rate.
Classified as: sperm; disease pathway; male infertility

Pathway(s) of genes involved in male infertility. The list of genes is derived from Krausz *et al.* and can be sorted in general (common) cell function, endocrine function and specific spermatogenic function.

Steps of the pathway:
- Dazl binds interacts with different proteins that conctrol the translation of mRNAs of spermatogenesis associated proteins (PMID 30054974)
- Dazl -> Dazl (transcription/translation) (inhibited by Gentamicin, Amoxicillin; PMID 29925282)
- Dazl modifies Ddx4 (PMID 16278232)
- Dazl binds Prm2 (PMID 16278232)
- Ddx4 -> Ddx4 (transcription/translation) (requires Dazl)
- Prm2 -> Prm2 (transcription/translation) (requires Dazl)
- PRM1 -> PRM1 (transcription/translation) (stimulated by Ybx2; PMID 10100484)
- PRM1 binds DNA
- AABR07040686.1 binds DNA
- Prm2 -> Prm2 (transcription/translation) (stimulated by Ybx2; PMID 10100484)
- Prm2 binds DNA
- HIST1H4A (H2ac12) + Butyryl-CoA modifies HIST1H4A (H2ac12) + Coenzyme A (catalysed by Crebbp, Ep300; PMID 17267393)
- Prm3 binds DNA
- Ccna1 -> Ccna1 (transcription/translation) (stimulated by Brdt; PMID 22922464)
- Brdt binds HIST1H4A (H2ac12) (stimulated by HIST1H4A (H2ac12); this step inhibits Sperm specific gene expression; PMID 27105113)
- Brdt binds Ccnt1:Ccnk:Cdk9:Ccnt2 complex (this step stimulates Sperm specific gene expression; PMID 22922464)
- Svs3a binds Svs3a:Clu:Ltf:Eppin complex (PMID 21936831)
- Prmt6 inhibits Thbs1 (PMID 19509293)
- Prmt6 stimulates Mmp2 (PMID 23380452)
- Prmt6 stimulates Mmp9 (PMID 23380452)
- HIST3H3 modifies HIST3H3 (catalysed by Prmt6; PMID 16600869)
- HIST1H4A (H2ac12) modifies HIST1H4A (H2ac12) (catalysed by Prmt6; PMID 23380452)
- Hmga1 modifies Hmga1 (catalysed by Prmt6; PMID 23380452)
- Polb modifies Polb (catalysed by Prmt6; PMID 16600869)
- DNA synapsed chromosome axis (Hormad1:Hormad2 complex) leads to DNA synapsed chromosome axis (catalysed by Trip13; PMID 19851446)
- DNA synapsed chromosome axis (Hormad1:Hormad2 complex) leads to Hormad1 (catalysed by Trip13; PMID 19851446)
- DNA synapsed chromosome axis (Hormad1:Hormad2 complex) leads to Hormad2 (catalysed by Trip13; PMID 19851446)
- Mov10l1 modifies piRNA precursor (PMID 25762440)
- piRNA precursor leads to piRNA
- piRNA leads to PIWIL; piRNA
- PIWIL; piRNA inhibits retrotransposons (PMID 29286006, 15817569)
- Piwil1 modifies piRNA (PMID 29286006, 14615802)
- Piwil2 modifies piRNA (PMID 29286006, 14615802)
- PIWIL3 modifies piRNA (PMID 29286006, 14615802)
- Ctcfl (Ctcfl1) -> Ctcfl (Ctcfl1) (transcription/translation) (stimulated by PRDM9; PMID 29072575)
- Piwil4 modifies piRNA (PMID 29286006, 14615802)
- PRDM9 binds Spo11 (PMID 29072575, 16838012)
- PRDM9 binds Cxxc1 (PMID 29072575)
- PRDM9 binds PRDM9 (PMID 29072575)
- Cxxc1 binds Iho1 (PMID 28527011)
- Iho1 leads to Hormad1 (PMID 28527011)
- Hormad1 leads to Iho1 (PMID 28527011)
- VCX -> VCX (transcription/translation) (stimulated by PRDM9; PMID 29072575)
- Nanos1 -> Nanos1 (transcription/translation) (requires Dnd1; PMID 28870987)
- Nanos1 binds Ddx20 (PMID 21800163)
- Pum2 binds Ddx20 (PMID 21800163)

Also drawn, without a connecting line: Brdt; Ar; Abcb1b (Abcb1a); Nfe2l2; Dazl; Esr1; AABR07007032.1 (Ablim1); Nos1; Eppin; Esr2; Ahr; Nos2; AABR07040686.1; Insr; Ahrr; Nos3; Hormad1; Msmb; Apob; Nqo1; Hormad2; Srd5a2; Arntl (Bmal1); Olr1433; Mov10l1; Atm; Pacrg; Nanos1; Bcl2; Parp1; Piwil1; Bhmt; Pemt; Piwil2; Brca2; Pex10; PIWIL3; Cat; Pms2; Piwil4; Cdc42bpa; Polg; PRDM9; Chd2; Pon1; PRM1; Clock; Pon2; Prm2; Crisp2; AABR07011698.1; Prmt6; Cyp1a1; Rag1; Rec8; Cyp17a1; Rfc1; Septin12; Cyp26b1; Rgs9; Spata17; Ercc1; Shmt1; Spo11; Ercc2; Sirpa; Stra8; Epsti1; Tex15; Etv5; Slc16a7; Tssk4; Fas; Slc46a1; Tssk6; Faslg; Sod2; Ube2b; Folh1; Sod3; Ybx2; GNAO1; Sox5; Gpx1; Tas2r138; RT1-Da; Tcn2; KLK2; Tmem132e; Lig4; Tnf; Lrwd1; AC112568.1 (Ubd); MAS1L; Ubr2; Mdm2; USP26; Mlh1; Usp8; Mlh3; Xpc; Msh4; Xrcc2; Msh5; Xrcc3; Mthfd1; Xrcc4; Mthfr; Xrcc5; Mtr; Kdm3a; Mtrr; LOC203413

Gene products (137): Septin12, Abcb1a, Ablim1, Ahr, Ahrr, Apob, Ar, Bmal1, Atm, Bcl2, Bhmt, Brca2, Cat, Cdc42bpa, Chd2, Clock, Crisp2, Cyp17a1, Cyp1a1, Cyp26b1, Dazl, Eppin, Epsti1, Ercc1, Ercc2, Esr1, Esr2, Etv5, Fas, Faslg, Folh1, Gnao1, Gpx1, AABR07040686.1, RT1-Da, Hormad1, Hormad2, Insr, KLK2, Lig4, Lrwd1, Mas1l, Mdm2, Mlh1, Mlh3, Mov10l1, Msh4, Msh5, Msmb, Mthfd1, Mthfr, Mtr, Mtrr, Nanos1, Nfe2l2, Nos1, Nos2, Nos3, Nqo1, Olr1433, Pacrg, Parp1, Pemt, Pex10, Piwil1, Piwil2, Piwil4, Pms2, Polg, Pon1, Pon2, Prdm9, Prm1, Prm2, Prmt6, AABR07011698.1, Rag1, Rec8, Rfc1, Rgs9, Shmt1, Sirpa, Slc16a7, Sod2, Sod3, Sox5, Spata17, Spo11, Srd5a2, Stra8, Tas2r138, Tcn2, Tex15, Tmem132e, Tnf, Tssk4, Tssk6, Ubd, Ube2b, Ubr2, Usp26, Usp8, Xpc, Xrcc2, Xrcc3, Xrcc4, Xrcc5, Ybx2, Polb, Slc46a1, Prm3, Dnd1, Mmp2, Crebbp, Kdm3a, Ccnt1, Ccnk, Cdk9, Ddx4, H2ac12, Pum2, Svs3a, Iho1, Ccnt2, Ccna1, Ctcfl1, Ago2, Clu, Thbs1, Ltf, Cxxc1, Ddx20, Trip13, Ep300, Hmga1, Brdt, Mmp9

Small molecules: Coenzyme A (HMDB0001423), Amoxicillin (HMDB0015193), Butyryl-CoA (CHEBI:15517), Gentamicin (CHEBI:17833)

Diagram labels: Pathways of genes involved in specific spermatogenic function; common cell function; Specific spermatogenic function; Endocrine function; DAZL; BRDT; H2BFWT a sperm cell specific histone; 1. Butyrylation of H4 by EP300 or CREBBP 2. Stimulates binding of butyrylated H4 to BRDT 3. Compelex of H4(Bu) and BRDT inhibits sperm cell development specific genes; PRM1-3 sperm specific histone like proteins; PRMT6; EPPIN; P-TEFb complex; HORMAD1 and HORMAD2; MOV10L1 binds piRNA precursors, unwinds them for further processing; REC8; PIWIL 1-4; PRDM9; NANOS1; microRNP 15S particle RNA-Induced Silencing Complex
Notes on components:
- Slc46a1: also known as PCFT1
- LOC203413: Locus without annotation yet
- Kdm3a: Alternative name JMJD1A, in the article faulty as JMJDIA
- Ddx4: MVH (mouse vasa homolog) - human VASA gene - DDX4 gene symbol
References:
- Hashemi MS et al. (2018) Among seven testis-specific molecular markers, SPEM1 appears to have a significant clinical value for prediction of sperm retrieval in azoospermic men. Andrology. PMID 30054974
- Krausz C et al. (2015) Genetics of male infertility: from research to clinic. Reproduction. PMID 26447148
- Kim NH et al. (2013) PRMT6 overexpression upregulates TSP-1 and downregulates MMPs: its implication in motility and invasion. Biochem Biophys Res Commun. PMID 23380452
- Tekur S et al. (1999) Contrin, the human homologue of a germ-cell Y-box-binding protein: cloning, expression, and chromosomal localization. J Androl. PMID 10100484
- Neale MJ et al. (2006) Clarifying the mechanics of DNA strand exchange in meiotic recombination. Nature. PMID 16838012
- Goudarzi A et al. (2016) Dynamic Competing Histone H4 K5K8 Acetylation and Butyrylation Are Hallmarks of Highly Active Gene Promoters. Mol Cell. PMID 27105113
- Chen Y et al. (2007) Lysine propionylation and butyrylation are novel post-translational modifications in histones. Mol Cell Proteomics. PMID 17267393
- O'Rand MG et al. (2011) Functional studies of eppin. Biochem Soc Trans. PMID 21936831
- Altemose N et al. (2017) A map of human PRDM9 binding provides evidence for novel behaviors of PRDM9 and other zinc-finger proteins in meiosis. Elife. PMID 29072575
- Giebler M et al. (2018) AlteredPIWI-LIKE 1andPIWI-LIKE 2mRNA expression in ejaculated spermatozoa of men with impaired sperm characteristics. Asian J Androl. PMID 29286006
- El-Andaloussi N et al. (2006) Arginine methylation regulates DNA polymerase beta. Mol Cell. PMID 16600869
- Kalmykova AI et al. (2005) Argonaute protein PIWI controls mobilization of retrotransposons in the Drosophila male germline. Nucleic Acids Res. PMID 15817569
- Aguero T et al. (2017) Maternal Dead-end 1 promotes translation ofnanos1by binding the eIF3 complex. Development. PMID 28870987
- Ginter-Matuszewska B et al. (2011) NANOS1 and PUMILIO2 bind microRNA biogenesis factor GEMIN3, within chromatoid body in human germ cells. Histochem Cell Biol. PMID 21800163
- Reynolds N et al. (2005) Dazl binds in vivo to specific transcripts and can regulate the pre-meiotic translation of Mvh in germ cells. Hum Mol Genet. PMID 16278232
- Karaman M et al. (2018) Amoxicillin and gentamicin antibiotics treatment adversely influence the fertility and morphology through decreasing the Dazl gene expression level and increasing the oxidative stress. Arch Physiol Biochem. PMID 29925282
- Yan KS et al. (2003) Structure and conserved RNA binding of the PAZ domain. Nature. PMID 14615802
- Gaucher J et al. (2012) Bromodomain-dependent stage-specific male genomeprogramming by Brdt. EMBO J. PMID 22922464
- Michaud-Levesque J et al. (2009) Thrombospondin-1 is a transcriptional repression target of PRMT6. J Biol Chem. PMID 19509293
- Vourekas A et al. (2015) The RNA helicase MOV10L1 binds piRNA precursors to initiate piRNA processing. Genes Dev. PMID 25762440
- Imai Y et al. (2017) The PRDM9 KRAB domain is required for meiosis and involved in protein interactions. Chromosoma. PMID 28527011
- Wojtasz L et al. (2009) Mouse HORMAD1 and HORMAD2, two conserved meiotic chromosomal proteins, are depleted from synapsed chromosome axes with the help of TRIP13 AAA-ATPase. PLoS Genet. PMID 19851446
- Paasch U et al. (2011) Identification of increased amounts of eppin protein complex components in sperm cells of diabetic and obese individuals by difference gel electrophoresis. Mol Cell Proteomics. PMID 21525168